Response to submergence

Organism: Humulus lupulus var. lupulus
Source: Plant Reactome R-HLP-9030860; GO: response to water (GO:0009415)

Inferred computationally, by protein orthology, from the curated rice pathway; names of forms and residue numbers follow that pathway's proteins.

Part of: Responses to stimuli: abiotic stimuli and stresses
Contains the pathways:
- Underwater shoot and internode elongation

Members (sub-pathways included) (19): HUMLU_pri_000014F.g2.t1, HUMLU_pri_000050F.g62.t1, HUMLU_pri_000079F.g32.t2, HUMLU_pri_000079F.g33.t1, HUMLU_pri_000420F.g14.t1, HUMLU_pri_000488F.g16.t1, HUMLU_pri_000636F.g16.t1, HUMLU_pri_000702F.g14.t1, HUMLU_pri_000896F.g2.t1, HUMLU_pri_001051F.g19.t1, HUMLU_pri_001063F.g29.t2, HUMLU_pri_001731F.g8.t1, HUMLU_pri_001733F.g17.t1, HUMLU_pri_001800F.g7.t1, HUMLU_pri_001800F.g8.t1, HUMLU_pri_001925F.g6.t1, HUMLU_pri_002088F.g1.t1, HUMLU_pri_004566F.g10.t1, HUMLU_pri_005474F.g4.t1